Purine salvage in Rhodothermus marinus DSM 4252

Genome GCF_000024845.1 (Other_Bacteria); 3 of 5 orthologous groups present.

- XapA, Purine nucleoside phosphorylase (COG0005; EC 2.4.2.1): RMAR_RS03325 (WP_012843174.1, 279 aa), RMAR_RS10800 (WP_012844655.1, 289 aa)
  (1) a purine D-ribonucleoside + phosphate = a purine nucleobase + alpha-D-ribose 1-phosphate. (2) a purine 2'-deoxy-D-ribonucleoside + phosphate = a purine nucleobase + 2-deoxy-alpha-D-ribose 1-phosphate
- Apt, Adenine/guanine phosphoribosyltransferases (COG0503; EC 2.4.2.7): RMAR_RS04060 (WP_012843322.1, 177 aa)
  AMP + diphosphate = 5-phospho-alpha-D-ribose 1-diphosphate + adenine
- HptA, Hypoxanthine-guanine phosphoribosyltransferase (COG0634; EC 2.4.2.8): RMAR_RS04795 (WP_012843471.1, 193 aa)
  IMP + diphosphate = hypoxanthine + 5-phospho-alpha-D-ribose 1-diphosphate
Not found in this genome: DeoD (COG0813), Hpt1 (COG2236)
